Organism: Qipengyuania oceanensis. Proteins placed by automatic annotation (unreviewed entries).

Sub-pathway: GDP-L-fucose from GDP-alpha-D-mannose
Step 2 of 2: GDP-L-fucose synthase (EC 1.1.1.271). Genes: fcl (GRI48_08920, A0A844YGT7)
  GDP-beta-L-fucose + NADP(+) = GDP-4-dehydro-alpha-D-rhamnose + NADPH + H(+) [RHEA:18885]

Pathway: GDP-L-fucose biosynthesis via de novo pathway (nucleotide-sugar biosynthesis) in Qipengyuania oceanensis.
